Histidine metabolism in Halobacillus kuroshimensis DSM 18393
Subsystem of EMBL GEMs Halobacillus kuroshimensis DSM 18393, a genome-scale metabolic model of Halobacillus kuroshimensis DSM 18393. It holds 10 reactions and 10 genes.
The model file names no subsystems; reactions are grouped by the subsystem or pathway that their identifiers have in BiGG, VMH, KEGG or MetaCyc, so a group may be only a fragment of its pathway.

reaction | equation | compartment | EC | gene rule | PMID
ALLTAHr: Allantoate amidinohydrolase  reversible | Allantoate + H2O <=> (-)-Ureidoglycolate + Urea | cytosol | 3.5.3.4 | - | -
HISTP: Histidinol-phosphatase | H2O + L-Histidinol phosphate => L-Histidinol + Phosphate | cytosol | 3.1.3.15 | WP_027955129.1 | -
HISTD: Histidinol dehydrogenase | H2O + L-Histidinol + 2 NAD+ => 3 H+ + L-Histidine + 2 NADH | cytosol | 1.1.1.23 | WP_027956308.1 | -
HISDr: Histidase r | L-Histidine => Ammonium + Urocanate | cytosol | 4.3.1.3 | WP_027954778.1 | -
URCN: Urocanase | H2O + Urocanate => 4-Imidazolone-5-propanoate | cytosol | 4.2.1.49 | WP_027954779.1 | -
IZPN: Imidazolonepropionase | H2O + 4-Imidazolone-5-propanoate => H+ + N-Formimidoyl-L-glutamate | cytosol | 3.5.2.7 | WP_027954780.1 or WP_027956073.1 | -
PRMICI: 1-(5-phosphoribosyl)-5-[(5-phosphoribosylamino)methylideneamino)imidazole-4-carboxamide isomerase | 1-(5-Phosphoribosyl)-5-[(5-phosphoribosylamino)methylideneamino]imidazole-4-carboxamide <=> 5-[(5-phospho-1-deoxyribulos-1-ylamino)methylideneamino]-1-(5-phosphoribosyl)imidazole-4-carboxamide | cytosol | 5.3.1.16 | WP_027956311.1 | -
PRPPS: Phosphoribosylpyrophosphate synthetase | ATP + Alpha-D-Ribose 5-phosphate <=> AMP + H+ + 5-Phospho-alpha-D-ribose 1-diphosphate | cytosol | 2.7.6.1 | WP_027953482.1 | -
ATPPRT: ATP phosphoribosyltransferase | ATP + 5-Phospho-alpha-D-ribose 1-diphosphate => Diphosphate + 1-(5-Phosphoribosyl)-ATP | cytosol | 2.4.2.17 | WP_027956307.1 | -
PRATPP: Phosphoribosyl-ATP pyrophosphatase | H2O + 1-(5-Phosphoribosyl)-ATP => H+ + Diphosphate + 1-(5-Phosphoribosyl)-AMP | cytosol | 3.6.1.31 | WP_027956313.1 | -

Genes: WP_027956307.1, WP_027954778.1, WP_027956308.1, WP_027955129.1, WP_027954780.1, WP_027956073.1, WP_027956313.1, WP_027956311.1, WP_027953482.1, WP_027954779.1